Pathway: Toluene degradation - Enterobacteriaceae bacterium S05
KEGG pathway ebu00623
Organism: Enterobacteriaceae bacterium S05 (Prokaryotes > Bacteria > Enterobacteria > unclassified Enterobacteriaceae)
Genes are placed on KEGG's reference pathway by orthology. The organism may not use every step.
Class: Metabolism > Xenobiotics biodegradation and metabolism

Reactions:
  Benzaldehyde => Benzoate. Benzaldehyde + NAD+ + H2O <=> Benzoate + NADH + H+ (R01419, EC 1.2.1.28). Catalysed by benzaldehyde dehydrogenase (NAD): CUC76_01525.
  3-Hydroxybenzaldehyde => 3-Hydroxybenzoate. 3-Hydroxybenzaldehyde + NAD+ + H2O <=> 3-Hydroxybenzoate + NADH + H+ (R07667, EC 1.2.1.28). Catalysed by benzaldehyde dehydrogenase (NAD): CUC76_01525.
  4-Hydroxybenzaldehyde => 4-Hydroxybenzoate. 4-Hydroxybenzaldehyde + NAD+ + H2O <=> 4-Hydroxybenzoate + NADH + H+ (R01293, EC 1.2.1.28). Catalysed by benzaldehyde dehydrogenase (NAD): CUC76_01525.
  4-Methylcatechol => 3-Methyl-cis,cis-hexadienedioate. 4-Methylcatechol + Oxygen <=> 3-Methyl-cis,cis-hexadienedioate (R05299, EC 1.13.11.1). Catalysed by catechol 1,2-dioxygenase: catA (CUC76_01755).
  3-Methyl-cis,cis-hexadienedioate => 4-Methylmuconolactone. 4-Methylmuconolactone <=> 3-Methyl-cis,cis-hexadienedioate (R05300, EC 5.5.1.1). Catalysed by muconate cycloisomerase: CUC76_01745.
  3-Methyl-cis,cis-hexadienedioate <=> 3-Methylmuconolactone (R09229, EC 5.5.1.1). Catalysed by muconate cycloisomerase: CUC76_01745.
  3-Chloro-2-methyldienelactone => 3-Chloro-2-methylmaleylacetate. 3-Chloro-2-methyldienelactone + H2O <=> 3-Chloro-2-methylmaleylacetate (R09220, EC 3.1.1.45). Catalysed by carboxymethylenebutenolidase: CUC76_14480.
  2-Chloro-5-methyl-cis-dienelactone => 2-Chloro-5-methylmaleylacetate. 2-Chloro-5-methyl-cis-dienelactone + H2O <=> 2-Chloro-5-methylmaleylacetate (R09222, EC 3.1.1.45). Catalysed by carboxymethylenebutenolidase: CUC76_14480.
